AA3G00201 targets (part 2 of 2)
Aethionema arabicum, PlantRegMap

Method: promoter scan with the factor's binding motif, no further support

Genes with the motif in their promoter, continued:
AA37G00037, AA37G00039, AA37G00041, AA37G00048, AA37G00051, AA37G00086, AA37G00130, AA37G00134, AA37G00146, AA37G00148, AA37G00155, AA37G00163, AA37G00171, AA37G00172, AA37G00174, AA37G00178, AA37G00185, AA37G00199, AA386G00001, AA38G00012, AA38G00014, AA38G00016, AA38G00023, AA38G00026, AA38G00027,
AA38G00029, AA38G00033, AA38G00034, AA38G00044, AA38G00045, AA38G00048, AA38G00063, AA38G00064, AA38G00068, AA38G00086, AA38G00088, AA38G00089, AA38G00103, AA38G00111, AA38G00114, AA390G00002, AA394G00004, AA394G00008, AA396G00005, AA397G00001, AA39G00007, AA39G00025, AA39G00031, AA39G00034, AA39G00047,
AA39G00069, AA39G00073, AA39G00075, AA39G00083, AA39G00089, AA39G00093, AA39G00094, AA39G00100, AA39G00104, AA39G00110, AA39G00120, AA39G00121, AA39G00122, AA39G00145, AA39G00151, AA39G00155, AA39G00169, AA39G00170, AA39G00174, AA39G00179, AA39G00181, AA39G00192, AA39G00197, AA39G00215, AA39G00221,
AA39G00223, AA39G00226, AA39G00231, AA39G00232, AA39G00238, AA39G00240, AA39G00245, AA39G00247, AA39G00250, AA39G00254, AA39G00256, AA39G00260, AA39G00270, AA39G00275, AA39G00276, AA39G00277, AA39G00285, AA39G00287, AA39G00292, AA39G00295, AA39G00301, AA39G00303, AA39G00304, AA39G00313, AA39G00323,
AA39G00329, AA39G00330, AA39G00331, AA39G00339, AA39G00354, AA39G00356, AA39G00365, AA39G00379, AA39G00382, AA39G00387, AA39G00390, AA39G00391, AA39G00397, AA39G00402, AA39G00407, AA39G00412, AA39G00417, AA39G00421, AA39G00425, AA39G00429, AA39G00438, AA39G00441, AA39G00453, AA39G00472, AA39G00485,
AA39G00495, AA39G00496, AA39G00516, AA39G00519, AA39G00533, AA39G00538, AA39G00549, AA39G00550, AA39G00565, AA39G00575, AA39G00593, AA39G00609, AA39G00617, AA39G00621, AA39G00633, AA39G00645, AA39G00646, AA39G00649, AA39G00651, AA39G00658, AA39G00662, AA39G00665, AA39G00670, AA39G00679, AA39G00684,
AA39G00690, AA39G00708, AA39G00713, AA39G00716, AA39G00717, AA39G00718, AA39G00759, AA39G00762, AA39G00763, AA39G00766, AA39G00771, AA39G00773, AA39G00776, AA39G00778, AA39G00785, AA39G00795, AA39G00800, AA39G00804, AA39G00809, AA39G00812, AA3G00002, AA3G00014, AA3G00015, AA3G00030, AA3G00033,
AA3G00046, AA3G00048, AA3G00055, AA3G00059, AA3G00066, AA3G00067, AA3G00070, AA3G00073, AA3G00077, AA3G00087, AA3G00094, AA3G00105, AA3G00109, AA3G00110, AA3G00123, AA3G00140, AA3G00141, AA3G00147, AA3G00152, AA3G00164, AA3G00168, AA3G00169, AA3G00178, AA3G00179, AA3G00185,
AA3G00193, AA3G00194, AA3G00209, AA3G00212, AA3G00214, AA3G00215, AA3G00220, AA3G00221, AA3G00226, AA3G00230, AA3G00242, AA3G00247, AA3G00249, AA3G00250, AA3G00255, AA3G00277, AA3G00283, AA3G00320, AA403G00001, AA403G00003, AA403G00005, AA40G00003, AA40G00018, AA40G00020, AA40G00043,
AA40G00054, AA40G00057, AA40G00058, AA40G00059, AA40G00060, AA40G00062, AA40G00067, AA40G00071, AA40G00077, AA40G00092, AA40G00093, AA40G00107, AA40G00116, AA40G00127, AA40G00137, AA40G00138, AA40G00145, AA40G00150, AA40G00157, AA40G00165, AA40G00170, AA40G00172, AA40G00176, AA40G00196, AA40G00197,
AA40G00201, AA40G00207, AA40G00208, AA40G00213, AA40G00218, AA40G00223, AA40G00224, AA40G00226, AA40G00231, AA40G00237, AA40G00240, AA40G00253, AA40G00261, AA40G00263, AA40G00272, AA40G00275, AA40G00276, AA40G00281, AA40G00294, AA40G00296, AA40G00298, AA40G00304, AA40G00329, AA40G00331, AA40G00334,
AA40G00337, AA40G00346, AA40G00357, AA40G00376, AA40G00378, AA40G00385, AA40G00389, AA40G00399, AA40G00400, AA40G00404, AA40G00406, AA40G00422, AA40G00436, AA40G00442, AA40G00448, AA40G00454, AA40G00456, AA40G00457, AA40G00459, AA40G00461, AA40G00479, AA40G00480, AA40G00484, AA40G00488, AA40G00490,
AA40G00495, AA40G00510, AA40G00512, AA40G00515, AA40G00517, AA40G00524, AA40G00527, AA40G00534, AA40G00535, AA40G00536, AA40G00542, AA40G00549, AA40G00550, AA40G00564, AA40G00568, AA40G00569, AA40G00572, AA40G00576, AA40G00579, AA40G00581, AA40G00583, AA40G00586, AA40G00587, AA40G00608, AA40G00613,
AA40G00642, AA40G00653, AA40G00657, AA40G00664, AA40G00665, AA40G00667, AA40G00669, AA40G00672, AA40G00677, AA41G00008, AA41G00009, AA41G00014, AA41G00036, AA41G00043, AA41G00048, AA41G00051, AA423G00001, AA427G00004, AA428G00001, AA42G00001, AA42G00004, AA42G00009, AA42G00013, AA42G00019, AA42G00025,
AA42G00026, AA42G00043, AA42G00048, AA43G00004, AA43G00006, AA43G00014, AA43G00018, AA43G00019, AA43G00020, AA43G00021, AA43G00025, AA43G00029, AA43G00030, AA43G00032, AA43G00036, AA43G00040, AA43G00081, AA43G00097, AA43G00098, AA43G00099, AA43G00102, AA43G00113, AA43G00114, AA446G00003, AA44G00007,
AA44G00009, AA44G00010, AA44G00013, AA44G00014, AA44G00015, AA44G00016, AA44G00025, AA44G00031, AA44G00036, AA44G00039, AA44G00040, AA44G00044, AA44G00045, AA44G00046, AA44G00064, AA44G00066, AA44G00068, AA44G00070, AA44G00071, AA44G00144, AA44G00145, AA44G00146, AA44G00147, AA44G00156, AA44G00158,
AA44G00161, AA44G00162, AA44G00169, AA44G00178, AA44G00204, AA44G00210, AA44G00211, AA44G00213, AA44G00220, AA44G00222, AA44G00226, AA44G00238, AA44G00241, AA44G00243, AA44G00248, AA44G00254, AA44G00263, AA44G00269, AA44G00270, AA44G00271, AA44G00277, AA44G00279, AA44G00284, AA44G00291, AA44G00307,
AA44G00308, AA44G00314, AA44G00320, AA44G00331, AA44G00334, AA44G00335, AA44G00347, AA44G00348, AA44G00353, AA44G00365, AA44G00366, AA44G00368, AA44G00369, AA44G00372, AA44G00374, AA44G00377, AA44G00380, AA44G00381, AA44G00382, AA44G00387, AA44G00399, AA44G00406, AA44G00426, AA44G00430, AA44G00431,
AA44G00437, AA44G00440, AA44G00442, AA44G00444, AA44G00449, AA44G00456, AA44G00470, AA44G00477, AA44G00484, AA44G00488, AA44G00489, AA44G00507, AA44G00515, AA44G00516, AA44G00530, AA44G00537, AA44G00538, AA44G00554, AA44G00561, AA44G00562, AA44G00563, AA44G00576, AA44G00578, AA44G00586, AA44G00599,
AA44G00606, AA44G00611, AA44G00617, AA44G00618, AA44G00620, AA44G00643, AA44G00666, AA44G00667, AA44G00668, AA44G00672, AA44G00683, AA44G00692, AA44G00705, AA44G00713, AA44G00720, AA44G00725, AA44G00730, AA454G00003, AA459G00006, AA459G00008, AA45G00002, AA45G00007, AA45G00010, AA45G00013, AA45G00018,
AA45G00023, AA45G00026, AA45G00030, AA45G00031, AA45G00032, AA461G00001, AA462G00001, AA46G00006, AA46G00007, AA46G00013, AA46G00014, AA46G00018, AA46G00021, AA46G00028, AA46G00029, AA46G00034, AA46G00039, AA46G00051, AA46G00058, AA46G00077, AA46G00082, AA46G00083, AA46G00098, AA46G00103, AA46G00116,
AA46G00124, AA46G00135, AA46G00138, AA46G00143, AA46G00158, AA46G00159, AA46G00188, AA46G00194, AA46G00201, AA46G00207, AA46G00212, AA46G00219, AA47G00002, AA47G00007, AA47G00008, AA47G00009, AA47G00010, AA47G00014, AA47G00017, AA47G00018, AA47G00021, AA47G00025, AA47G00030, AA47G00036, AA47G00039,
AA47G00040, AA47G00041, AA47G00044, AA483G00003, AA484G00001, AA484G00003, AA484G00004, AA48G00003, AA48G00009, AA48G00033, AA48G00042, AA48G00044, AA491G00008, AA499G00002, AA49G00015, AA49G00018, AA49G00019, AA49G00031, AA49G00032, AA49G00035, AA49G00038, AA49G00047, AA49G00050, AA49G00052, AA4G00018,
AA4G00027, AA4G00033, AA4G00045, AA4G00049, AA4G00053, AA4G00061, AA4G00062, AA4G00067, AA4G00080, AA4G00092, AA4G00104, AA4G00105, AA4G00109, AA4G00111, AA4G00122, AA4G00131, AA4G00133, AA4G00142, AA4G00155, AA4G00158, AA4G00168, AA4G00169, AA4G00170, AA4G00174, AA4G00177,
AA4G00181, AA4G00187, AA4G00198, AA4G00205, AA4G00207, AA4G00211, AA4G00216, AA4G00218, AA4G00226, AA4G00229, AA4G00231, AA4G00233, AA4G00235, AA4G00239, AA4G00248, AA4G00256, AA4G00257, AA4G00267, AA4G00269, AA4G00280, AA4G00296, AA4G00297, AA4G00298, AA4G00299, AA4G00300,
AA4G00305, AA4G00307, AA4G00322, AA4G00324, AA4G00329, AA4G00337, AA4G00338, AA4G00339, AA507G00001, AA509G00001, AA50G00002, AA50G00005, AA50G00009, AA50G00012, AA50G00024, AA50G00043, AA50G00046, AA513G00001, AA51G00010, AA51G00030, AA528G00002, AA52G00010, AA52G00011, AA52G00017, AA52G00033,
AA52G00035, AA52G00043, AA52G00058, AA52G00060, AA52G00061, AA534G00001, AA539G00001, AA53G00005, AA53G00011, AA53G00012, AA53G00016, AA53G00024, AA53G00028, AA53G00033, AA53G00045, AA53G00048, AA53G00056, AA53G00058, AA53G00206, AA53G00207, AA53G00215, AA53G00229, AA53G00231, AA53G00236, AA53G00247,
AA53G00258, AA53G00269, AA53G00281, AA53G00299, AA53G00301, AA53G00316, AA53G00318, AA53G00319, AA53G00320, AA53G00323, AA53G00325, AA53G00330, AA53G00336, AA53G00357, AA53G00359, AA53G00366, AA53G00375, AA53G00376, AA53G00381, AA53G00389, AA53G00392, AA53G00395, AA53G00398, AA53G00399, AA53G00404,
AA53G00412, AA53G00414, AA53G00421, AA53G00431, AA53G00433, AA53G00434, AA53G00437, AA53G00447, AA53G00449, AA53G00457, AA53G00458, AA53G00459, AA53G00497, AA53G00498, AA53G00512, AA53G00530, AA53G00538, AA53G00551, AA53G00552, AA53G00569, AA53G00574, AA53G00575, AA53G00582, AA53G00593, AA53G00594,
AA53G00605, AA53G00607, AA53G00610, AA53G00612, AA53G00613, AA53G00617, AA53G00618, AA53G00630, AA53G00642, AA53G00648, AA53G00656, AA53G00660, AA53G00662, AA53G00664, AA53G00672, AA53G00674, AA53G00684, AA53G00690, AA53G00692, AA53G00700, AA53G00704, AA53G00705, AA53G00712, AA53G00717, AA53G00720,
AA53G00721, AA53G00722, AA53G00726, AA53G00752, AA53G00754, AA53G00756, AA53G00758, AA53G00763, AA53G00769, AA53G00773, AA53G00778, AA53G00786, AA53G00789, AA53G00790, AA53G00793, AA53G00797, AA53G00814, AA53G00817, AA53G00828, AA53G00842, AA53G00849, AA53G00861, AA53G00866, AA53G00870, AA53G00872,
AA53G00873, AA53G00880, AA53G00883, AA53G00886, AA53G00887, AA53G00901, AA53G00907, AA53G00909, AA53G00914, AA53G00915, AA53G00929, AA53G00931, AA53G00932, AA53G00938, AA53G00942, AA53G01015, AA53G01036, AA53G01038, AA53G01042, AA53G01051, AA53G01063, AA53G01071, AA53G01077, AA53G01091, AA53G01092,
AA53G01096, AA53G01108, AA53G01110, AA53G01113, AA53G01130, AA53G01134, AA53G01135, AA53G01142, AA53G01143, AA53G01151, AA53G01153, AA53G01164, AA53G01172, AA53G01174, AA53G01175, AA53G01180, AA53G01206, AA53G01207, AA53G01208, AA53G01209, AA53G01211, AA53G01212, AA53G01216, AA53G01225, AA53G01226,
AA53G01227, AA53G01228, AA53G01231, AA53G01232, AA53G01235, AA53G01236, AA53G01238, AA53G01242, AA53G01255, AA53G01277, AA53G01286, AA53G01287, AA53G01289, AA53G01304, AA53G01306, AA53G01308, AA53G01314, AA53G01319, AA53G01322, AA53G01325, AA53G01326, AA53G01331, AA53G01333, AA53G01337, AA53G01338,
AA53G01342, AA53G01350, AA53G01358, AA53G01366, AA53G01373, AA53G01377, AA53G01378, AA53G01379, AA53G01381, AA53G01383, AA53G01390, AA53G01399, AA53G01400, AA53G01401, AA53G01402, AA53G01405, AA53G01414, AA53G01415, AA53G01416, AA53G01419, AA53G01422, AA53G01423, AA53G01435, AA54G00002, AA54G00010,
AA54G00011, AA54G00016, AA54G00017, AA54G00028, AA54G00037, AA54G00041, AA54G00042, AA54G00056, AA54G00065, AA54G00070, AA54G00076, AA54G00098, AA54G00099, AA54G00107, AA54G00111, AA54G00118, AA54G00124, AA54G00130, AA54G00136, AA54G00138, AA54G00146, AA54G00155, AA54G00159, AA54G00172, AA54G00179,
AA54G00180, AA54G00190, AA54G00191, AA54G00192, AA54G00194, AA54G00196, AA54G00197, AA54G00200, AA54G00202, AA54G00214, AA54G00219, AA54G00221, AA54G00224, AA54G00227, AA54G00229, AA54G00230, AA54G00232, AA54G00233, AA54G00239, AA54G00244, AA54G00249, AA54G00250, AA54G00255, AA54G00257, AA54G00274,
AA54G00296, AA54G00314, AA54G00318, AA54G00327, AA54G00331, AA54G00336, AA54G00337, AA54G00338, AA54G00339, AA54G00340, AA54G00348, AA54G00351, AA54G00352, AA54G00360, AA54G00362, AA54G00365, AA54G00369, AA54G00372, AA54G00378, AA54G00395, AA54G00398, AA54G00399, AA54G00403, AA54G00415, AA54G00418,
AA54G00421, AA54G00423, AA54G00425, AA54G00426, AA54G00430, AA54G00435, AA554G00006, AA556G00001, AA55G00006, AA55G00009, AA55G00021, AA55G00025, AA55G00037, AA55G00047, AA55G00048, AA55G00049, AA55G00051, AA55G00053, AA56G00006, AA56G00012, AA56G00020, AA56G00030, AA56G00033, AA56G00034, AA56G00040,
AA56G00042, AA56G00043, AA56G00046, AA56G00063, AA56G00067, AA56G00069, AA56G00076, AA56G00079, AA56G00087, AA56G00089, AA571G00002, AA571G00003, AA575G00001, AA578G00001, AA579G00001, AA57G00001, AA57G00003, AA57G00008, AA57G00018, AA57G00019, AA57G00024, AA57G00027, AA57G00028, AA57G00029, AA57G00032,
AA57G00039, AA57G00041, AA57G00046, AA57G00052, AA57G00068, AA57G00069, AA57G00079, AA57G00080, AA57G00087, AA57G00111, AA57G00119, AA57G00120, AA57G00143, AA57G00145, AA57G00149, AA57G00152, AA57G00154, AA57G00164, AA57G00170, AA57G00172, AA57G00175, AA57G00177, AA57G00180, AA57G00181, AA57G00183,
AA57G00187, AA57G00188, AA57G00204, AA57G00211, AA57G00227, AA57G00230, AA57G00240, AA57G00243, AA57G00244, AA57G00250, AA57G00257, AA57G00270, AA57G00271, AA57G00272, AA57G00276, AA57G00278, AA57G00280, AA57G00282, AA57G00285, AA57G00286, AA57G00287, AA57G00290, AA57G00296, AA57G00298, AA57G00314,
AA57G00316, AA57G00332, AA57G00341, AA57G00342, AA57G00350, AA57G00382, AA57G00407, AA57G00425, AA57G00431, AA57G00435, AA57G00437, AA57G00443, AA57G00445, AA57G00446, AA57G00451, AA57G00458, AA57G00461, AA57G00464, AA57G00471, AA57G00472, AA57G00473, AA57G00475, AA57G00485, AA57G00486, AA57G00490,
AA57G00491, AA57G00494, AA57G00516, AA57G00521, AA580G00001, AA583G00001, AA586G00001, AA58G00001, AA58G00004, AA58G00006, AA58G00009, AA58G00029, AA592G00001, AA592G00002, AA59G00006, AA59G00013, AA59G00016, AA59G00020, AA59G00031, AA5G00010, AA5G00016, AA5G00024, AA5G00029, AA5G00035, AA5G00040,
AA5G00044, AA5G00053, AA5G00062, AA5G00068, AA5G00072, AA5G00073, AA5G00077, AA5G00090, AA5G00091, AA5G00093, AA5G00094, AA5G00097, AA5G00105, AA5G00114, AA5G00117, AA5G00121, AA5G00134, AA5G00137, AA5G00156, AA5G00164, AA5G00182, AA5G00184, AA5G00186, AA5G00187, AA5G00198,
AA5G00209, AA5G00216, AA5G00218, AA5G00233, AA5G00246, AA5G00258, AA5G00261, AA5G00264, AA5G00271, AA5G00286, AA5G00292, AA5G00329, AA600G00002, AA606G00002, AA607G00001, AA607G00002, AA608G00001, AA609G00001, AA60G00006, AA60G00010, AA60G00012, AA60G00023, AA60G00028, AA60G00029, AA60G00034,
AA60G00035, AA60G00055, AA60G00058, AA60G00085, AA60G00088, AA60G00097, AA60G00105, AA60G00109, AA60G00130, AA60G00134, AA60G00135, AA60G00139, AA60G00145, AA60G00146, AA60G00152, AA60G00154, AA60G00163, AA60G00182, AA60G00183, AA60G00188, AA60G00189, AA60G00190, AA60G00191, AA60G00194, AA60G00198,
AA60G00204, AA60G00207, AA60G00209, AA60G00214, AA60G00218, AA60G00219, AA60G00224, AA60G00231, AA60G00242, AA60G00243, AA60G00244, AA60G00245, AA60G00255, AA60G00259, AA60G00278, AA60G00279, AA60G00283, AA60G00291, AA616G00001, AA617G00001, AA617G00003, AA61G00014, AA61G00023, AA61G00037, AA61G00042,
AA61G00047, AA61G00051, AA61G00057, AA61G00062, AA61G00063, AA61G00069, AA61G00070, AA61G00071, AA61G00074, AA61G00075, AA61G00082, AA61G00108, AA61G00112, AA61G00118, AA61G00125, AA61G00129, AA61G00140, AA61G00141, AA61G00144, AA61G00149, AA61G00152, AA61G00153, AA61G00159, AA61G00172, AA61G00173,
AA61G00174, AA61G00191, AA61G00205, AA61G00215, AA61G00221, AA61G00228, AA61G00229, AA61G00231, AA61G00238, AA61G00239, AA61G00247, AA61G00260, AA61G00271, AA61G00297, AA61G00312, AA61G00317, AA61G00319, AA61G00320, AA61G00344, AA61G00345, AA61G00356, AA61G00357, AA61G00361, AA61G00367, AA61G00370,
AA61G00371, AA61G00372, AA61G00373, AA61G00376, AA61G00386, AA61G00388, AA61G00402, AA61G00403, AA61G00404, AA61G00405, AA61G00407, AA61G00424, AA61G00426, AA61G00432, AA61G00439, AA61G00443, AA61G00446, AA61G00450, AA61G00459, AA61G00461, AA61G00469, AA61G00478, AA61G00484, AA61G00491, AA61G00503,
AA61G00512, AA61G00513, AA61G00530, AA61G00533, AA61G00548, AA61G00551, AA61G00557, AA61G00564, AA61G00566, AA61G00578, AA61G00591, AA61G00594, AA61G00598, AA61G00601, AA61G00605, AA61G00606, AA61G00607, AA61G00616, AA61G00625, AA61G00627, AA61G00628, AA61G00633, AA61G00635, AA61G00640, AA61G00653,
AA61G00655, AA61G00656, AA61G00658, AA61G00660, AA61G00661, AA61G00662, AA61G00673, AA61G00674, AA61G00677, AA61G00684, AA61G00688, AA620G00001, AA622G00001, AA622G00003, AA62G00012, AA62G00019, AA62G00048, AA62G00058, AA62G00070, AA636G00001, AA63G00001, AA63G00014, AA63G00017, AA63G00019, AA63G00032,
AA63G00039, AA63G00040, AA641G00002, AA644G00002, AA651G00001, AA659G00001, AA65G00004, AA65G00019, AA65G00020, AA65G00022, AA65G00032, AA65G00047, AA65G00048, AA65G00065, AA65G00073, AA65G00086, AA65G00087, AA65G00088, AA65G00095, AA65G00100, AA65G00111, AA65G00115, AA65G00132, AA65G00141, AA65G00158,
AA65G00163, AA65G00169, AA65G00170, AA65G00186, AA65G00213, AA65G00214, AA65G00230, AA65G00268, AA65G00274, AA65G00281, AA65G00283, AA65G00289, AA65G00317, AA65G00318, AA65G00324, AA65G00338, AA65G00345, AA65G00351, AA65G00352, AA65G00360, AA665G00001, AA666G00001, AA668G00001, AA669G00001, AA679G00001,
AA67G00008, AA67G00017, AA67G00019, AA67G00020, AA67G00030, AA67G00036, AA681G00002, AA68G00014, AA68G00026, AA68G00029, AA69G00003, AA69G00004, AA69G00007, AA69G00013, AA69G00019, AA69G00025, AA69G00036, AA6G00011, AA6G00030, AA6G00039, AA6G00045, AA6G00064, AA6G00086, AA6G00089, AA6G00105,
AA6G00110, AA6G00135, AA6G00139, AA6G00144, AA6G00156, AA6G00190, AA6G00230, AA6G00244, AA6G00249, AA6G00252, AA6G00262, AA6G00269, AA6G00274, AA6G00275, AA6G00279, AA6G00287, AA6G00291, AA6G00299, AA6G00304, AA6G00310, AA6G00316, AA6G00317, AA6G00320, AA6G00329, AA6G00335,
AA6G00336, AA6G00337, AA6G00340, AA6G00342, AA6G00346, AA6G00347, AA6G00348, AA6G00349, AA706G00001, AA709G00001, AA70G00003, AA70G00009, AA70G00018, AA70G00020, AA70G00032, AA711G00001, AA71G00009, AA71G00019, AA71G00022, AA71G00024, AA72G00006, AA72G00014, AA72G00020, AA731G00001, AA738G00001,
AA739G00001, AA73G00005, AA73G00013, AA73G00014, AA73G00018, AA73G00022, AA746G00001, AA74G00001, AA74G00003, AA74G00006, AA74G00009, AA74G00012, AA74G00013, AA74G00017, AA751G00001, AA75G00001, AA75G00003, AA75G00020, AA75G00030, AA75G00032, AA75G00037, AA75G00038, AA768G00001, AA76G00003, AA76G00014,
AA76G00022, AA76G00026, AA77G00008, AA77G00009, AA77G00011, AA77G00025, AA77G00026, AA77G00031, AA77G00034, AA782G00001, AA78G00007, AA78G00019, AA78G00024, AA78G00025, AA78G00029, AA78G00030, AA78G00048, AA79G00001, AA79G00006, AA79G00009, AA79G00013, AA79G00018, AA79G00021, AA79G00031, AA7G00010,
AA7G00022, AA7G00024, AA7G00027, AA7G00045, AA7G00067, AA7G00070, AA7G00080, AA7G00083, AA7G00085, AA7G00092, AA7G00101, AA7G00107, AA7G00113, AA7G00119, AA7G00132, AA7G00152, AA800G00001, AA804G00001, AA80G00002, AA80G00011, AA80G00012, AA816G00001, AA81G00017, AA81G00019, AA81G00029,
AA81G00030, AA81G00031, AA81G00034, AA81G00036, AA81G00043, AA81G00044, AA81G00061, AA81G00062, AA824G00001, AA826G00001, AA82G00001, AA82G00011, AA82G00014, AA82G00015, AA832G00005, AA83G00005, AA83G00023, AA83G00026, AA84G00005, AA84G00013, AA852G00001, AA85G00015, AA87G00008, AA87G00016, AA87G00017,
AA87G00022, AA87G00023, AA87G00026, AA87G00032, AA87G00045, AA87G00060, AA87G00076, AA87G00082, AA87G00101, AA87G00102, AA87G00103, AA87G00105, AA87G00107, AA87G00111, AA87G00113, AA87G00121, AA87G00123, AA87G00135, AA87G00138, AA87G00156, AA87G00161, AA87G00162, AA87G00177, AA87G00184, AA87G00191,
AA87G00202, AA87G00214, AA87G00215, AA87G00217, AA87G00219, AA87G00221, AA87G00222, AA87G00250, AA87G00261, AA87G00270, AA87G00273, AA87G00276, AA87G00281, AA87G00288, AA87G00289, AA87G00301, AA87G00317, AA87G00320, AA87G00326, AA87G00338, AA87G00341, AA87G00345, AA87G00347, AA87G00362, AA87G00392,
AA87G00393, AA87G00398, AA886G00002, AA88G00001, AA88G00017, AA890G00001, AA89G00001, AA89G00004, AA89G00008, AA89G00011, AA89G00020, AA89G00027, AA89G00031, AA89G00034, AA89G00039, AA89G00053, AA8G00003, AA8G00009, AA8G00010, AA8G00014, AA8G00025, AA8G00029, AA8G00031, AA8G00035, AA8G00036,
AA8G00039, AA8G00041, AA8G00043, AA8G00048, AA8G00059, AA8G00068, AA8G00079, AA8G00090, AA8G00094, AA8G00095, AA8G00097, AA8G00099, AA8G00101, AA8G00104, AA8G00106, AA8G00109, AA8G00116, AA8G00117, AA8G00118, AA8G00119, AA8G00124, AA8G00134, AA8G00136, AA8G00140, AA8G00147,
AA8G00149, AA8G00152, AA8G00158, AA8G00161, AA8G00167, AA8G00168, AA8G00174, AA8G00175, AA8G00177, AA8G00190, AA8G00210, AA8G00216, AA8G00217, AA8G00232, AA8G00233, AA8G00235, AA8G00236, AA8G00237, AA8G00241, AA8G00242, AA8G00244, AA8G00245, AA8G00254, AA8G00263, AA8G00265,
AA8G00284, AA8G00285, AA8G00310, AA8G00318, AA8G00329, AA8G00343, AA8G00348, AA8G00354, AA8G00356, AA8G00364, AA8G00365, AA901G00001, AA90G00005, AA90G00020, AA90G00031, AA90G00040, AA90G00041, AA90G00058, AA90G00066, AA91G00012, AA92G00003, AA92G00006, AA92G00007, AA93G00015, AA93G00022,
AA93G00024, AA93G00061, AA93G00083, AA93G00085, AA93G00086, AA93G00091, AA93G00101, AA93G00103, AA93G00119, AA93G00122, AA93G00123, AA93G00124, AA93G00149, AA93G00150, AA93G00153, AA93G00154, AA93G00162, AA93G00167, AA93G00168, AA93G00169, AA93G00171, AA93G00173, AA93G00180, AA93G00190, AA93G00197,
AA93G00205, AA93G00209, AA93G00230, AA93G00233, AA93G00236, AA93G00237, AA93G00261, AA93G00265, AA93G00270, AA93G00274, AA93G00287, AA93G00290, AA94G00008, AA94G00009, AA94G00013, AA94G00019, AA955G00001, AA95G00001, AA95G00012, AA96G00017, AA96G00030, AA96G00042, AA96G00043, AA96G00046, AA96G00053,
AA96G00057, AA96G00058, AA96G00061, AA96G00066, AA96G00067, AA96G00074, AA96G00080, AA96G00097, AA96G00111, AA96G00122, AA96G00130, AA96G00133, AA96G00141, AA96G00145, AA96G00158, AA96G00160, AA97G00022, AA97G00024, AA97G00027, AA97G00030, AA985G00002, AA98G00002, AA98G00007, AA98G00011, AA98G00017,
AA98G00019, AA98G00022, AA996G00002, AA99G00005, AA99G00006, AA99G00007, AA9G00007, AA9G00023, AA9G00024, AA9G00031, AA9G00032, AA9G00037, AA9G00041, AA9G00042, AA9G00045, AA9G00049, AA9G00051, AA9G00056, AA9G00058, AA9G00061, AA9G00081, AA9G00087, AA9G00103, AA9G00104, AA9G00115,
AA9G00117, AA9G00118, AA9G00120, AA9G00126, AA9G00130, AA9G00131, AA9G00133, AA9G00134, AA9G00140, AA9G00150, AA9G00152, AA9G00163, AA9G00176, AA9G00179, AA9G00180, AA9G00193, AA9G00202, AA9G00204, AA9G00205
